L-tyrosine biosynthesis in Deinococcus puniceus

Class: Amino-acid biosynthesis. Proteins placed by automatic annotation (unreviewed entries).

Sub-pathway: (4-hydroxyphenyl)pyruvate from prephenate (NAD(+) route)
Step 1 of 1: prephenate dehydrogenase (EC 1.3.1.12). Genes: SU48_09255 (A0A172TA85)
  prephenate + NAD(+) = 3-(4-hydroxyphenyl)pyruvate + CO2 + NADH [RHEA:13869]
